Ectoine biosynthesis in Jannaschia seosinensis

Class: Amine and polyamine biosynthesis. Proteins placed by automatic annotation (unreviewed entries).

Sub-pathway: L-ectoine from L-aspartate 4-semialdehyde
Step 1 of 3: diaminobutyrate--2-oxoglutarate transaminase (EC 2.6.1.76). Genes: ectB (JSE7799_02193, A0A0M7BDV1)
  L-2,4-diaminobutanoate + 2-oxoglutarate = L-aspartate 4-semialdehyde + L-glutamate [RHEA:11160]
Step 2 of 3: diaminobutyrate acetyltransferase (EC 2.3.1.178). Genes: ectA (JSE7799_02192, A0A0M7BDN5)
  L-2,4-diaminobutanoate + acetyl-CoA = (2S)-4-acetamido-2-aminobutanoate + CoA + H(+) [RHEA:16901]
Step 3 of 3: ectoine synthase (EC 4.2.1.108). Genes: ectC (JSE7799_02194, A0A0M7B9K0)
  (2S)-4-acetamido-2-aminobutanoate = L-ectoine + H2O [RHEA:17281]
